beta-Lactam resistance - Thiospirochaeta perfilievii
KEGG pathway sper01501
Organism: Thiospirochaeta perfilievii (Prokaryotes > Bacteria > Spirochaetota > Thiospirochaeta)
Derived from the reference map by orthology, which does not show that the pathway is active here.
Class: Human Diseases > Drug resistance: antimicrobial

The beta-lactam antibiotics are the most widely used group of antibiotics, which exert their effect by interfering with the structural crosslinking of peptidoglycans in bacterial cell walls. Over the past decades, a rapid increase in the number of beta-lactam-resistant clinical isolates is observed. Bacterial resistance to beta-lactam antibiotics can be achieved by any of the following strategies: producing inactivating enzymes called beta-lactamases, altering the beta-lactam targets of penicillin-binding proteins (PBPs), reducing transport of beta-lactams into the periplasmic space via changes in porins, and using the mechanisms for exclusion of beta-lactams by way of efflux pumps. Resistance may result from intrinsic properties of organisms, through gene mutations, and through plasmid- and transposon-specified genes.

[Interactions and regulation (reference wiring, genes placed by orthology)]
* beta-Lactam antibiotics inhibits EW093_15260 [mrcA], mrdA, EW093_14350 [ftsI] and the complex of EW093_01270 [acrB] + EW093_01275 [acrA]/EW093_03885 [acrA] + EW093_02010 [tolC].
* beta-Lactam antibiotics indirectly activates EW093_16365 [oppA] group (EW093_16365 [oppA], EW093_16370 [oppB], EW093_16375 [oppC], EW093_16380 [oppD], EW093_16385 [oppF]).
* beta-Lactam antibiotics activates EW093_04380 [blaR1].
* EW093_04380 [blaR1] inhibits EW093_04385 [blaI].
* EW093_16365 [oppA] group indirectly activates EW093_01770 [nagZ] group (EW093_01770 [nagZ], EW093_11805 [nagZ], EW093_14265 [nagZ], EW093_14840 [nagZ]).
* EW093_01770 [nagZ] group indirectly inhibits EW093_04385 [blaI].

[Genes]
* EW093_01770: glycoside hydrolase [K01207; EC 3.2.1.52]
* EW093_11805: glycoside hydrolase family 3 protein [K01207; EC 3.2.1.52]
* EW093_14265: glycoside hydrolase family 3 protein [K01207; EC 3.2.1.52]
* EW093_14840: hypothetical protein [K01207; EC 3.2.1.52]
* EW093_16365: peptide ABC transporter substrate-binding protein [K15580]
* EW093_16370: ABC transporter permease subunit [K15581]
* EW093_16375: ABC transporter permease [K15582]
* EW093_16380: ABC transporter ATP-binding protein [K15583]
* EW093_16385: ATP-binding cassette domain-containing protein [K10823]
* EW093_04380: hypothetical protein [K02172]
* EW093_04385: BlaI/MecI/CopY family transcriptional regulator [K02171]
* EW093_01275: efflux RND transporter periplasmic adaptor subunit [K03585]
* EW093_03885: efflux RND transporter periplasmic adaptor subunit [K03585]
* EW093_01270: efflux RND transporter permease subunit [K18138]
* EW093_02010: TolC family protein [K12340]
* EW093_15260: penicillin-binding protein [K05366; EC 2.4.99.28, 3.4.16.4]
* mrdA (EW093_14750): penicillin-binding protein 2 [K05515; EC 3.4.16.4]
* EW093_14350: penicillin-binding protein 2 [K03587; EC 3.4.16.4]
